Organism: Neobacillus bataviensis. Proteins placed by automatic annotation (unreviewed entries).

Other members. Genes: FB550_103376 (A0A561DPD3)

Pathway: sucrose metabolism (glycan biosynthesis) in Neobacillus bataviensis.
